Path2Models BMID000000141470: Selenocompound metabolism
Organism: Gibberella zeae (strain PH-1 / ATCC MYA-4620 / FGSC 9075 / NRRL 31084)
9 reactions and 8 genes.
The model assigns no subsystems; reactions are grouped by the KEGG pathway of their KEGG reaction, so a group may be only a fragment of its pathway. Arrows are two-way because the pipeline did not curate directions.

- 2 H(+) + 3 H2O + 3 NADP(+) + hydrogen selenide <=> 5 H(+) + selenous acid + 3 NADPH in the intracellular. Hydrogen selenide:NADP+ oxidoreductase (EC 1.8.1.2, 1.8.1.9), encoded by FG00871_1.
- NH4(+) + 2-oxobutanoate + methylselenol <=> L-selenomethionine + H2O in the intracellular. Selenomethionine methanethiol-lyase (deaminating) (EC 4.4.1.1, 4.4.1.11), encoded by FG01177_1.
- diphosphate(3-) + AMP + Sem-tRNA(Met) <=> L-selenomethionine + ATP + tRNA(Met) in the intracellular. Selenomethionine:tRNAMet ligase (AMP-forming) (EC 6.1.1.10), encoded by FG05909_1 or FG08614_1.
- 5 H(+) + L-selenomethionine + tetrahydropteroyltri-L-glutamate(4-) <=> 5 H(+) + selenohomocysteine + 5-methyltetrahydropteroyltri-L-glutamate(4-) in the intracellular. 5-methyltetrahydropteroyltri-L-glutamate:L-selenohomocysteine Se-methyltransferase (EC 2.1.1.13, 2.1.1.14), encoded by FG10825_1.
- 2 H(+) + NH4(+) + pyruvate + selenohomocysteine <=> 2 H(+) + L-selenocystathionine + H2O in the intracellular. Selenocystathionine L-homocysteine-lyase (deaminating) (EC 4.4.1.8), encoded by FG01932_1.
- H(+) + O-phosphonato-L-homoserine(2-) + L-selenocysteine zwitterion <=> H(+) + L-selenocystathionine + phosphate in the intracellular. O-phosphorylhomoserine:selenocysteine Se-(3-amino-3-carboxypropyl)transferase (EC 2.5.1.-, 2.5.1.48), encoded by FG09855_1.
- H(+) + L-selenocystathionine + succinate(2-) <=> L-selenocysteine zwitterion + O-succinyl-L-homoserinate(1-) in the intracellular. O4-succinyl-L-homoserine:L-selenocysteine Se-(3-amino-3-carboxypropyl)transferase (EC 2.5.1.48), encoded by FG09855_1.
- 2 H(+) + selenic acid + ATP <=> 2 H(+) + diphosphate(3-) + adenosine 5'-phosphoselenate in the intracellular. ATP:selenate adenylyltransferase (EC 2.7.7.4), encoded by FG08875_1.
- 2 H2O + 2 NADP(+) + methylselenol <=> 2 H(+) + Methylselenic acid + 2 NADPH in the intracellular. methaneselenol:NADP+ oxidoreductase (EC 1.8.1.9), encoded by FG00871_1.